Valine, leucine and isoleucine biosynthesis - Comamonas thiooxydans
KEGG pathway ctt00290
Organism: Comamonas thiooxydans (Prokaryotes > Bacteria > Betaproteobacteria > Comamonas)
Derived from the reference map by orthology, which does not show that the pathway is active here.
Class: Metabolism > Amino acid metabolism

[Valine/isoleucine biosynthesis, pyruvate => valine / 2-oxobutanoate => isoleucine (module M00019, complete in this genome)]
(1) Pyruvate => (S)-2-Acetolactate. (S)-2-Acetolactate + CO2 <=> 2 Pyruvate (R00226, EC 2.2.1.6). Catalysed by acetolactate synthase I/II/III large subunit: CtCNB1_1658, CtCNB1_4609; acetolactate synthase I/III small subunit: CtCNB1_1659.
(2) (S)-2-Acetolactate <=> 3-Hydroxy-3-methyl-2-oxobutanoic acid (R05071, EC 1.1.1.86). Catalysed by ketol-acid reductoisomerase: CtCNB1_1660.
(3) 3-Hydroxy-3-methyl-2-oxobutanoic acid <=> (R)-2,3-Dihydroxy-3-methylbutanoate. (R)-2,3-Dihydroxy-3-methylbutanoate + NADP+ <=> 3-Hydroxy-3-methyl-2-oxobutanoic acid + NADPH + H+ (R04440, EC 1.1.1.86). Catalysed by ketol-acid reductoisomerase: CtCNB1_1660.
- Alternative to steps 2-3: (S)-2-Acetolactate => (R)-2,3-Dihydroxy-3-methylbutanoate. (R)-2,3-Dihydroxy-3-methylbutanoate + NADP+ <=> (S)-2-Acetolactate + NADPH + H+ (R04439, EC 1.1.1.86). Catalysed by ketol-acid reductoisomerase: CtCNB1_1660.
(4) (R)-2,3-Dihydroxy-3-methylbutanoate => 3-Methyl-2-oxobutanoic acid. (R)-2,3-Dihydroxy-3-methylbutanoate <=> 3-Methyl-2-oxobutanoic acid + H2O (R04441, EC 4.2.1.9). Catalysed by dihydroxy-acid dehydratase: CtCNB1_1802.
(5) 3-Methyl-2-oxobutanoic acid => L-Valine. L-Valine + 2-Oxoglutarate <=> 3-Methyl-2-oxobutanoic acid + L-Glutamate (R01214, EC 2.6.1.42). Catalysed by branched-chain amino acid aminotransferase: CtCNB1_0117.
(6) New starting compound: 2-Oxobutanoate => (S)-2-Aceto-2-hydroxybutanoate. Pyruvate + 2-Oxobutanoate <=> (S)-2-Aceto-2-hydroxybutanoate + CO2 (R08648, EC 2.2.1.6). Catalysed by acetolactate synthase I/II/III large subunit: CtCNB1_1658, CtCNB1_4609; acetolactate synthase I/III small subunit: CtCNB1_1659.
(7) (S)-2-Aceto-2-hydroxybutanoate <=> (R)-3-Hydroxy-3-methyl-2-oxopentanoate (R05069, EC 1.1.1.86). Catalysed by ketol-acid reductoisomerase: CtCNB1_1660.
(8) (R)-3-Hydroxy-3-methyl-2-oxopentanoate <=> (R)-2,3-Dihydroxy-3-methylpentanoate. (R)-2,3-Dihydroxy-3-methylpentanoate + NADP+ <=> (R)-3-Hydroxy-3-methyl-2-oxopentanoate + NADPH + H+ (R05068, EC 1.1.1.86). Catalysed by ketol-acid reductoisomerase: CtCNB1_1660.
(9) (R)-2,3-Dihydroxy-3-methylpentanoate => (S)-3-Methyl-2-oxopentanoic acid. (R)-2,3-Dihydroxy-3-methylpentanoate <=> (S)-3-Methyl-2-oxopentanoic acid + H2O (R05070, EC 4.2.1.9). Catalysed by dihydroxy-acid dehydratase: CtCNB1_1802.
(10) (S)-3-Methyl-2-oxopentanoic acid => L-Isoleucine. L-Isoleucine + 2-Oxoglutarate <=> (S)-3-Methyl-2-oxopentanoic acid + L-Glutamate (R02199, EC 2.6.1.42). Catalysed by branched-chain amino acid aminotransferase: CtCNB1_0117.

[Leucine biosynthesis, 2-oxoisovalerate => 2-oxoisocaproate (module M00432, complete in this genome)]
(1) 3-Methyl-2-oxobutanoic acid + Acetyl-CoA => alpha-Isopropylmalate. alpha-Isopropylmalate + CoA <=> Acetyl-CoA + 3-Methyl-2-oxobutanoic acid + H2O (R01213, EC 2.3.3.13). Catalysed by 2-isopropylmalate synthase: CtCNB1_1662, CtCNB1_1663, CtCNB1_2090.
(2) alpha-Isopropylmalate <=> (2R,3S)-3-Isopropylmalate. alpha-Isopropylmalate <=> 2-Isopropylmaleate + H2O (R03968, EC 4.2.1.33). Catalysed by 3-isopropylmalate/(R)-2-methylmalate dehydratase large subunit: CtCNB1_1007; 3-isopropylmalate/(R)-2-methylmalate dehydratase small subunit: CtCNB1_1006. Then: (2R,3S)-3-Isopropylmalate <=> 2-Isopropylmaleate + H2O (R04001, EC 4.2.1.33). Catalysed by 3-isopropylmalate/(R)-2-methylmalate dehydratase large subunit: CtCNB1_1007; 3-isopropylmalate/(R)-2-methylmalate dehydratase small subunit: CtCNB1_1006.
(3) (2R,3S)-3-Isopropylmalate => 4-Methyl-2-oxopentanoate. (2R,3S)-3-Isopropylmalate + NAD+ <=> (2S)-2-Isopropyl-3-oxosuccinate + NADH + H+ (R04426, EC 1.1.1.85). Catalysed by 3-isopropylmalate dehydrogenase: CtCNB1_1005. Then: 4-Methyl-2-oxopentanoate + CO2 <=> (2S)-2-Isopropyl-3-oxosuccinate (R01652). Non-enzymatic.

[Isoleucine biosynthesis, pyruvate => 2-oxobutanoate (module M00535, partly present)]
(1) Pyruvate => (R)-2-Methylmalate. Reaction R07399. No gene is listed for this step.
(2) (R)-2-Methylmalate => 2-Methylmaleate. (R)-2-Methylmalate <=> 2-Methylmaleate + H2O (R03896, EC 4.2.1.35). Catalysed by 3-isopropylmalate/(R)-2-methylmalate dehydratase large subunit: CtCNB1_1007; 3-isopropylmalate/(R)-2-methylmalate dehydratase small subunit: CtCNB1_1006.
(3) 2-Methylmaleate => D-erythro-3-Methylmalate. 2-Methylmaleate + H2O <=> D-erythro-3-Methylmalate (R03898, EC 4.2.1.35). Catalysed by 3-isopropylmalate/(R)-2-methylmalate dehydratase large subunit: CtCNB1_1007; 3-isopropylmalate/(R)-2-methylmalate dehydratase small subunit: CtCNB1_1006.
(4) D-erythro-3-Methylmalate => 2-Oxobutanoate. 2-Oxobutanoate + CO2 + NADH + H+ <=> D-erythro-3-Methylmalate + NAD+ (R00994, EC 1.1.1.85). Catalysed by 3-isopropylmalate dehydrogenase: CtCNB1_1005.

[Further reactions]
- L-Threonine => 2-Oxobutanoate. L-Threonine <=> 2-Oxobutanoate + Ammonia (R00996, EC 4.3.1.19). Catalysed by threonine dehydratase: CtCNB1_0068, CtCNB1_0638.
- 3-Methyl-2-oxobutanoic acid <=> L-Valine. L-Valine + Pyruvate <=> 3-Methyl-2-oxobutanoic acid + L-Alanine (R01215, EC 2.6.1.66). Catalysed by alanine-synthesizing transaminase: CtCNB1_1022.
- L-Leucine <=> 4-Methyl-2-oxopentanoate. L-Leucine + 2-Oxoglutarate <=> 4-Methyl-2-oxopentanoate + L-Glutamate (R01090, EC 2.6.1.42). Catalysed by branched-chain amino acid aminotransferase: CtCNB1_0117.

[Modules complete in this genome]
- Valine/isoleucine biosynthesis, pyruvate => valine / 2-oxobutanoate => isoleucine (M00019)
- Isoleucine biosynthesis, threonine => 2-oxobutanoate => isoleucine (M00570)
- Leucine biosynthesis, 2-oxoisovalerate => 2-oxoisocaproate (M00432)
